One subsystem of Lactobacillus gorillae strain KZ01(T)=JCM19575(T)=DSM28356(T) (Tjmoutinho/Lactobacillus), a genome-scale metabolic model of Limosilactobacillus gorillae: 3 reactions and 5 genes.
The model file names no subsystems; reactions are grouped by the subsystem or pathway that their identifiers have in BiGG, VMH, KEGG or MetaCyc, so a group may be only a fragment of its pathway.

1. 4-hydroxy-5-phenyltetrahydro-1,3-oxazin-2-one:NAD+ oxidoreductase, EC 1.1.1.1
   NAD + 4-Hydroxy-5-phenyltetrahydro-1,3-oxazin-2-one <=> NADH + H+ + 5-Phenyl-1,3-oxazinane-2,4-dione  (cytosol)
   Genes: 1450649_._3_._peg_._1450 or 1450649_._3_._peg_._237 or 1450649_._3_._peg_._276 or 1450649_._3_._peg_._357 or 1450649_._3_._peg_._389

2. alcophosphamide:NAD+ oxidoreductase, EC 1.1.1.1
   NADH + H+ + Aldophosphamide <=> NAD + Alcophosphamide  (cytosol)
   Genes: 1450649_._3_._peg_._1450 or 1450649_._3_._peg_._237 or 1450649_._3_._peg_._276 or 1450649_._3_._peg_._357 or 1450649_._3_._peg_._389

3. 2-phenyl-1,3-propanediol monocarbamate:NAD+ oxidoreductase, EC 1.1.1.1
   NAD + 2-Phenyl-1,3-propanediol monocarbamate <=> NADH + H+ + 3-Carbamoyl-2-phenylpropionaldehyde  (cytosol)
   Genes: 1450649_._3_._peg_._1450 or 1450649_._3_._peg_._237 or 1450649_._3_._peg_._276 or 1450649_._3_._peg_._357 or 1450649_._3_._peg_._389

Genes: 1450649_._3_._peg_._1450, 1450649_._3_._peg_._237, 1450649_._3_._peg_._276, 1450649_._3_._peg_._357, 1450649_._3_._peg_._389

Subsystem: Drug metabolism - cytochrome P450